GDP-mannose metabolism

Organism: Gossypium raimondii
Source: Plant Reactome R-GRA-1119628

Inferred computationally, by protein orthology, from the curated rice pathway; names of forms and residue numbers follow that pathway's proteins.

Parent pathway: Carbohydrate metabolism

Steps in order:

Step 1: Mannokinase
Reaction: Man + ATP => Man6P + ADP
Compartment: cytosol
Catalysed by: LOC105783629, mannokinase activity (EC 2.7.1.7)
Where:
  Man = D-mannopyranose
  Man6P = D-mannopyranose 6-phosphate(2-)
Leads to: step 3, step 2
Leads on, in another pathway, to: mannose-6-phosphate->fructose-6-phosphate (in Mannose degradation)

Step 2: Conversion of F6P to M6P
Reaction: Fru(6)P => Man6P
Compartment: cytosol
Catalysed by: Homologues of mannose-6-phosphate isomerase, mannose-6-phosphate isomerase activity (EC 5.3.1.8)
Where:
  Fru(6)P = beta-D-fructofuranose 6-phosphate(2-)
  Homologues of mannose-6-phosphate isomerase = any of LOC105803586, LOC105763139
Follows, from another pathway: Conversion of G6P to F6P (in Ascorbate biosynthesis)
Leads to: step 3

Step 3: Conversion of M6P to M1P
Reaction: Man6P => alpha-D-mannose 1-phosphate
Compartment: cytosol
Catalysed by: Homologues of phosphomannomutase, phosphomannomutase activity (EC 5.4.2.8)
Where:
  Homologues of phosphomannomutase = any of LOC105791590, LOC105763839
Leads on, in another pathway, to: Conversion of M1P to GDP-mannose (in Ascorbate biosynthesis)

Members (5): LOC105763139, LOC105763839, LOC105783629, LOC105791590, LOC105803586